Organism: Rhodosalinus sediminis. Proteins placed by automatic annotation (unreviewed entries).

Member: magnesium-protoporphyrin IX monomethyl ester (oxidative) cyclase (EC 1.14.13.81). Genes: acsF (DRV84_06625, A0A3D9BWK0)
  Mg-protoporphyrin IX 13-monomethyl ester + 3 NADPH + 3 O2 + 2 H(+) = 3,8-divinyl protochlorophyllide a + 3 NADP(+) + 5 H2O [RHEA:33235]

Pathway: chlorophyll biosynthesis (porphyrin-containing compound metabolism) in Rhodosalinus sediminis.
